Organism: Flavihumibacter solisilvae. Proteins placed by automatic annotation (unreviewed entries).

Member: 3-hydroxyacyl-CoA dehydrogenase (EC 1.1.1.35). Genes: OI18_20350 (A0A0C1IF47)
  a (3S)-3-hydroxyacyl-CoA + NAD(+) = a 3-oxoacyl-CoA + NADH + H(+) [RHEA:22432]

Pathway: fatty acid beta-oxidation (lipid metabolism) in Flavihumibacter solisilvae.
